PRSS3: predicted functional interactions
Reactome functional interaction network. Organism: Homo sapiens.

PRSS3 has a predicted functional interaction (classifier score) with PRSS1 (0.90), PRSS2 (0.95).